One subsystem of KBase model GCF_000017625.1, a genome-scale metabolic model of Methanoregula boonei 6A8: 11 reactions and 10 genes.
The model file names no subsystems; reactions are grouped by the subsystem or pathway that their identifiers have in BiGG, VMH, KEGG or MetaCyc, so a group may be only a fragment of its pathway.

- 2-Oxoglutarate + L-histidinol-phosphate <-> L-Glutamate + imidazole acetol-phosphate in the cytosol. 5-Amino-2-oxopentanoate:2-oxoglutarate aminotransferase (EC 2.6.1.9), encoded by hisC [MBOO_RS11140].
- H2O + N-Formyl-L-glutamate <-> L-Glutamate + Formate in the cytosol. N-Formyl-L-glutamate amidohydrolase (EC 3.5.1.68), encoded by MBOO_RS03310.
- ATP + PRPP -> PPi + H+ + Phosphoribosyl-ATP in the cytosol. 1-(5-phospho-D-ribosyl)-ATP:diphosphate phospho-alpha-D-ribosyl-transferase (EC 2.4.2.17), encoded by hisG [MBOO_RS05565] and hisG [MBOO_RS00690].
- H2O + Phosphoribosyl-ATP -> PPi + 2 H+ + Phosphoribosyl-AMP in the cytosol. Phosphoribosyl-ATP pyrophosphohydrolase (EC 3.6.1.31), encoded by hisE [MBOO_RS10810] and hisI [MBOO_RS09970].
- H2O + Phosphoribosyl-AMP <-> phosphoribosylformiminoaicar-phosphate in the cytosol. 1-(5-phospho-D-ribosyl)-AMP 1,6-hydrolase (EC 3.5.4.19), encoded by hisE [MBOO_RS10810] and hisI [MBOO_RS09970].
- H+ + phosphoribosylformiminoaicar-phosphate <-> phosphoribulosylformimino-AICAR-phosphate in the cytosol. N-(5'-Phospho-D-ribosylformimino)-5-amino-1- (5''-phospho-D-ribosyl)-4-imidazolecarboxamide ketol-isomerase (EC 5.3.1.16), encoded by hisA [MBOO_RS05570].
- L-Glutamine + phosphoribulosylformimino-AICAR-phosphate -> L-Glutamate + 2 H+ + D-erythro-imidazol-glycerol-phosphate + AICAR in the cytosol. Imidazole-glycerol-3-phosphate synthase (EC 2.4.2.-, 4.1.3.-, 4.3.2.10), encoded by hisH [MBOO_RS06615] and hisF [MBOO_RS03410].
- D-erythro-imidazol-glycerol-phosphate -> H2O + imidazole acetol-phosphate in the cytosol. D-erythro-1-(Imidazol-4-yl)glycerol 3-phosphate hydro-lyase (EC 4.2.1.19), encoded by hisB [MBOO_RS05575].
- H2O + L-histidinol-phosphate -> Phosphate + L-Histidinol in the cytosol. L-Histidinol-phosphate phosphohydrolase (EC 3.1.3.15), no gene assigned.
- NAD + L-Histidinol <-> NADH + H+ + L-Histidinal in the cytosol. L-Histidinol:NAD+ oxidoreductase (EC 1.1.1.23), encoded by hisD [MBOO_RS11200].
- H2O + NAD + L-Histidinal -> NADH + 2 H+ + L-Histidine in the cytosol. L-Histidinal:NAD+ oxidoreductase (EC 1.1.1.23), encoded by hisD [MBOO_RS11200].

Subsystem: Histidine metabolism